Glyoxylate cycle in Nocardia amikacinitolerans

Class: Carbohydrate metabolism. Proteins placed by automatic annotation (unreviewed entries).

Sub-pathway: (S)-malate from isocitrate
Step 2 of 2: malate synthase (EC 2.3.3.9). Genes: glcB (SAMN04244553_0535, A0A285KWC0)
  glyoxylate + acetyl-CoA + H2O = (S)-malate + CoA + H(+) [RHEA:18181]
